# Selenocompound metabolism - Anomalospiza imberbis (cuckoo-finch)
KEGG pathway aib00450
Organism: Anomalospiza imberbis (cuckoo-finch) (Eukaryotes > Animals > Birds > Passeriformes)
Genes are placed on KEGG's reference pathway by orthology. The organism may not use every step.
Only part of this genome's gene assignments is listed here.
Class: Metabolism > Metabolism of other amino acids

Reactions:
* L-Selenocysteine => L-Alanine + Hydrogen selenide. L-Selenocysteine + Reduced acceptor <=> Hydrogen selenide + L-Alanine + Acceptor (R03599, EC 4.4.1.16). Catalysed by selenocysteine lyase: SCLY (137480123).
* Hydrogen selenide => Selenophosphoric acid. ATP + Hydrogen selenide + H2O <=> AMP + Selenophosphoric acid + Orthophosphate (R03595, EC 2.7.9.3). Catalysed by selenide, water dikinase: SEPHS1 (137473656).
* O-Phosphoseryl-tRNA(Sec) + Selenophosphoric acid => L-Selenocysteinyl-tRNA(Sec). O-Phosphoseryl-tRNA(Sec) + Selenophosphoric acid + H2O <=> L-Selenocysteinyl-tRNA(Sec) + 2 Orthophosphate (R08224, EC 2.9.1.2). Catalysed by O-phospho-L-seryl-tRNASec:L-selenocysteinyl-tRNA synthase: SEPSECS (137473090).
* Se-Methyl-L-selenocysteine => Methaneselenol. Se-Methyl-L-selenocysteine + H2O <=> Pyruvate + Ammonia + Methaneselenol (R09366, EC 4.4.1.13). Catalysed by kynurenine---oxoglutarate transaminase / cysteine-S-conjugate beta-lyase / glutamine---phenylpyruvate transaminase: KYAT3 (137479428), KYAT1 (137486211).
* Se-Methyl-L-selenocysteine => Methylselenopyruvate. Se-Methyl-L-selenocysteine + 4-Methylthio-2-oxobutanoic acid <=> Methylselenopyruvate + L-Methionine (R09373, EC 2.6.1.-). Catalysed by kynurenine---oxoglutarate transaminase / cysteine-S-conjugate beta-lyase / glutamine---phenylpyruvate transaminase: KYAT3, KYAT1.
* L-Selenocystathionine => Selenohomocysteine. L-Selenocystathionine + H2O <=> Selenohomocysteine + Ammonia + Pyruvate (R04941, EC 4.4.1.13). Catalysed by kynurenine---oxoglutarate transaminase / cysteine-S-conjugate beta-lyase / glutamine---phenylpyruvate transaminase: KYAT3, KYAT1.
* Selenite => Hydrogen selenide. Hydrogen selenide + 3 NADP+ + 3 H2O <=> Selenite + 3 NADPH + 5 H+ (R03596, EC 1.8.1.9). Catalysed by thioredoxin reductase (NADPH): TXNRD1 (137474444), TXNRD3 (137480718), TXNRD2 (137484719).
* Methylselenic acid => Methaneselenol. 2 NADPH + 2 H+ + Methylselenic acid <=> 2 NADP+ + 2 H2O + Methaneselenol (R09372, EC 1.8.1.9). Catalysed by thioredoxin reductase (NADPH): TXNRD1, TXNRD3, TXNRD2.
